Organism: Promethearchaeum syntrophicum, genome GCF_008000775.1 (Asgardarchaeota); 2 of 4 orthologous groups of one pathway present.

- SerA, Phosphoglycerate dehydrogenase (COG0111; EC 1.1.1.95): DSAG12_RS00775 (WP_147661303.1, 326 aa), DSAG12_RS19270 (WP_147664985.1, 343 aa)
- GlyA, Glycine/serine hydroxymethyltransferase (COG0112; EC 2.1.2.1): DSAG12_RS07865 (WP_280178713.1, 436 aa)
Not found in this genome: SerC (COG1932), SerB (COG0560)

Pathway or system: Serine biosynthesis.
